L-ascorbate biosynthesis via UDP-alpha-D-glucuronate pathway in Physeter macrocephalus

Class: Cofactor biosynthesis. Proteins placed by automatic annotation (unreviewed entries).

Sub-pathway: L-ascorbate from UDP-alpha-D-glucuronate
Step 4 of 4: L-gulonolactone oxidase (EC 1.1.3.8). Genes: LOC102976415 (A0A455BN46)
  L-gulono-1,4-lactone + O2 = L-ascorbate + H2O2 + H(+) [RHEA:32363]
